Organism: Amblyomma aureolatum. Proteins placed by automatic annotation (unreviewed entries).

Member: fructose-bisphosphatase (EC 3.1.3.11). Genes: A0A1E1XAU7
  beta-D-fructose 1,6-bisphosphate + H2O = beta-D-fructose 6-phosphate + phosphate [RHEA:11064]
Member: triose-phosphate isomerase (EC 5.3.1.1). Genes: A0A1E1XIL2
  D-glyceraldehyde 3-phosphate = dihydroxyacetone phosphate [RHEA:18585]
Other members. Genes: A0A1E1X786, A0A1E1XFE7

Pathway: gluconeogenesis (carbohydrate biosynthesis) in Amblyomma aureolatum.
